Hypericibacter-adhaerens (paromita98/RECONSTRUCTION-OF-GENOME-SCALE-METABOLIC-MODEL): L-ornithine biosynthesis I
Organism: Hypericibacter adhaerens
6 reactions and 3 genes.

- H2O + N-Acetylornithine <=> Acetate + Ornithine in the cytosol. N2-Acetyl-L-ornithine amidohydrolase (EC 3.5.1.16), no gene assigned.
- H2O + N-Acetyl-L-citrulline <=> Citrulline + Acetate in the cytosol. N-acetyl-L-citrulline amidohydrolase (EC 3.5.1.16), no gene assigned.
- 2-Oxoglutarate + N-Acetylornithine <=> L-Glutamate + 2-Acetamido-5-oxopentanoate in the cytosol. N2-Acetyl-L-ornithine:2-oxoglutarate aminotransferase (EC 2.6.1.11, 2.6.1.69), encoded by NZ_CP042582_1_681309_682439.
- L-Glutamate + Acetyl-CoA => H+ + CoA + N-Acetyl-L-glutamate in the cytosol. Acetyl-CoA:L-glutamate N-acetyltransferase (EC 2.3.1.1), encoded by NZ_CP042582_1_4728192_4726984.
- ATP + N-Acetyl-L-glutamate <=> ADP + n-acetylglutamyl-phosphate in the cytosol. ATP:N-acetyl-L-glutamate 5-phosphotransferase (EC 2.7.2.8), encoded by NZ_CP042582_1_577874_577017.
- Phosphate + NADP + 2-Acetamido-5-oxopentanoate <=> H+ + NADPH + n-acetylglutamyl-phosphate in the cytosol. N-acetyl-L-glutamate-5-semialdehyde:NADP+ 5-oxidoreductase (phosphrylating) (EC 1.2.1.38), no gene assigned.

Genes: NZ_CP042582_1_4728192_4726984, NZ_CP042582_1_681309_682439, NZ_CP042582_1_577874_577017